L-methionine biosynthesis via de novo pathway in Lachnotalea glycerini

Class: Amino-acid biosynthesis. Proteins placed by automatic annotation (unreviewed entries).

Sub-pathway: L-homoserine from L-aspartate
Step 1 of 3: aspartate kinase (EC 2.7.2.4). Genes: CG710_015195 (A0A371JCE1)
  L-aspartate + ATP = 4-phospho-L-aspartate + ADP [RHEA:23776]
Step 3 of 3: homoserine dehydrogenase (EC 1.1.1.3). Genes: CG710_005845 (A0A255IWH0)
  L-homoserine + NADP(+) = L-aspartate 4-semialdehyde + NADPH + H(+) [RHEA:15761]

Sub-pathway: L-methionine from L-homocysteine (MetH route)
Step 1 of 1: methionine synthase (EC 2.1.1.13). Genes: CG710_015985 (A0A371JBR3)
  (6S)-5-methyl-5,6,7,8-tetrahydrofolate + L-homocysteine = (6S)-5,6,7,8-tetrahydrofolate + L-methionine [RHEA:11172]

Sub-pathway: O-acetyl-L-homoserine from L-homoserine
Step 1 of 1: homoserine O-acetyltransferase (EC 2.3.1.31). Genes: metAA (CG710_005410, A0A255ICC6)
  L-homoserine + acetyl-CoA = O-acetyl-L-homoserine + CoA [RHEA:13701]
